Organism: Homo sapiens
Evidence: text mining, prediction, high-throughput screens or automatic expansion of pathway diagrams; not curated as such by hand

Text-mined or predicted regulation:
HIF1A (Hypoxia-inducible factor 1-alpha) regulates transcription of [this gene product] [PAZAR, DoRothEA confidence D; PMID 21447827]
Transcription factors without a cited paper, each regulates transcription of [this gene product]: BATF, BCL11A, EBF1, MEF2A, RAD21 [ENCODE-distal]; CEBPA, E2F1, EGR1, FOS, FOXA1, GATA2, HNF4A, STAT1, TFAP2C [PAZAR, DoRothEA confidence D]; CTCF [ENCODE-distal, PAZAR, DoRothEA confidence D]; FLI1, KLF5, NR2C2, ZNF384 [ReMap, DoRothEA confidence D]

Target: TRPM4
Identifier: Q8TD43
Protein name: Transient receptor potential cation channel subfamily M member 4